Benzoate degradation in Enterobacter wuhouensis
Subsystem of 2529381.3 (emmamglass/ProbioticsAndWomensHealth), a genome-scale metabolic model of Enterobacter wuhouensis. It holds 17 reactions and 27 genes.
The model file names no subsystems; reactions are grouped by the subsystem or pathway that their identifiers have in BiGG, VMH, KEGG or MetaCyc, so a group may be only a fragment of its pathway.
The model names genes by KEGG entries, such as eas:Entas_2468. These are probably homologs, not this organism's own genes.

- Catechol + O2 → cis,cis-Muconate + 2 H+ in the cytosol. Catechol:oxygen 1,2-oxidoreductase(decyclizing) (EC 1.13.11.1), encoded by eas:Entas_2468.
- H+ + cis,cis-Muconate ⇌ (+)-Muconolactone in the cytosol. 2,5-Dihydro-5-oxofuran-2-acetate lyase (decyclizing) (EC 5.5.1.1), encoded by eas:Entas_2470 or met:M446_1329.
- (+)-Muconolactone → 3-oxoadipate-enol-lactone in the cytosol. (S)-5-oxo-2,5-dihydrofuran-2-acetate delta3-delat2-isomerase (EC 5.3.3.4), encoded by eas:Entas_2469.
- 3-oxoadipate-enol-lactone + H2O ⇌ 3-Oxoadipate + H+ in the cytosol. 4-Carboxymethylbut-3-en-4-olide enol-lactonohydrolase (EC 3.1.1.24), encoded by eas:Entas_2471 or shy:SHJG_5284 or nja:NSJP_3744 or sphp:LH20_03890 or hru:Halru_2066.
- Succinyl-CoA + 3-Oxoadipate ⇌ Succinate + 3-Oxoadipyl-CoA in the cytosol. Succinyl-CoA:3-oxoadipate CoA-transferase (EC 2.8.3.6), encoded by lew:DAI21_14200 or eas:Entas_2473.
- 3-Hydroxypimelyl-CoA + NAD ⇌ 3-Ketopimelyl-CoA + NADH + H+ in the cytosol. 3-hydroxypimeloyl-CoA:NAD+ oxidoreductase (EC 1.1.1.259), encoded by sei:SPC_4090 or ecle:ECNIH2_16265 or eau:DI57_19555.
- CoA + 3-Ketopimelyl-CoA ⇌ Acetyl-CoA + Glutaryl-CoA in the cytosol. dicarboxylate 3oxoacyl-coa thiolase (c7:0) (EC 2.3.1.-), encoded by echg:FY206_17415 or ecln:ECNIH4_21675.
- 4-Carboxymuconolactone + H+ → CO2 + 3-oxoadipate-enol-lactone in the cytosol. 4-Carboxymuconolactone carboxy-lyase (EC 4.1.1.44), encoded by gur:Gura_4370 or adn:Alide_4177 or ebg:FAI37_06415.
- Parapyruvate ⇌ 2 Pyruvate in the cytosol. 4-Hydroxy-4-Methyl-2-Oxoglutarate Pyruvate-Lyase (Pyruvate-Forming) (EC 4.1.3.17), encoded by mll:B1R94_23490.
- 4-Carboxy-4-hydroxy-2-oxoadipate ⇌ Pyruvate + Oxaloacetate in the cytosol. 4-Carboxy-4-Hydroxy-2-Oxoadipate Oxaloacetate-Lyase (Pyruvate-Forming) (EC 4.1.3.17), encoded by mll:B1R94_23490.
- NADPH + H+ + Acetoacetyl-CoA ⇌ NADP + (S)-3-Hydroxybutyryl-CoA in the cytosol. (S)-3-Hydroxybutanoyl-CoA:NADP+ oxidoreductase (EC 1.1.1.157), encoded by eec:EcWSU1_02060.
- O2 + 2,3-Dihydroxybenzoate → 3-Carboxy-2-hydroxymuconate semialdehyde + H+ in the cytosol. 2,3-Dihydroxybenzoate:oxygen 3,4-oxidoreductase (decyclizing) (EC 1.13.11.14), encoded by rdi:CMV14_03920.
- O2 + Catechol → 2-Hydroxymuconic semialdehyde + H+ in the cytosol. Catechol:oxygen 2,3-oxidoreductase(decyclizing) (EC 1.13.11.2), encoded by bcoh:BC6307_00285.
- 3-Sulfocatechol + H2O + O2 → 2 H+ + Sulfite + 2-Hydroxymuconate in the cytosol. 2,3-dihydroxybenzenesulfonate 2,3-dioxygenase (EC 1.13.11.2), encoded by bcoh:BC6307_00285.
- 2-Hydroxymuconate ⇌ 4-Oxalocrotonate in the cytosol. 4-oxalocrotonate tautomerase (EC 5.3.2.-, 5.3.2.6), encoded by eclz:LI64_00250 or leh:C3F35_00030.
- NADH + O2 + H+ + Benzoate → cis-1,2-dihydroxybenzoate + NAD in the cytosol. benzoate 1,2-dioxygenase (EC 1.14.12.10), encoded by pig:EGT29_07530 or rpi:Rpic_1366.
- NADPH + O2 + H+ + Benzoate → NADP + cis-1,2-dihydroxybenzoate in the cytosol. rxn03898 (EC 1.14.12.10), encoded by pig:EGT29_07530 or rpi:Rpic_1366.

Genes: eas:Entas_2471, shy:SHJG_5284, nja:NSJP_3744, sphp:LH20_03890, hru:Halru_2066, eas:Entas_2468, sei:SPC_4090, ecle:ECNIH2_16265, eau:DI57_19555, gur:Gura_4370, adn:Alide_4177, ebg:FAI37_06415, eas:Entas_2469, eclz:LI64_00250, leh:C3F35_00030, lew:DAI21_14200, eas:Entas_2473, echg:FY206_17415, ecln:ECNIH4_21675, mll:B1R94_23490, eec:EcWSU1_02060, eas:Entas_2470, met:M446_1329, rdi:CMV14_03920, bcoh:BC6307_00285, pig:EGT29_07530, rpi:Rpic_1366